Polyprenyl Metabolism in Actinoplanes missouriensis 431
Subsystem of EMBL GEMs Actinoplanes missouriensis 431, a genome-scale metabolic model of Actinoplanes missouriensis 431. It holds 4 reactions and 1 gene.
The model file names no subsystems; reactions are grouped by the subsystem or pathway that their identifiers have in BiGG, VMH, KEGG or MetaCyc, so a group may be only a fragment of its pathway.

- Farnesyl diphosphate + 7 Isopentenyl diphosphate -> 7 Diphosphate + (E,E,E,E,E,E,E,Z,Z) Decaprenyl diphosphate in the cytosol. DCPDPS, no gene assigned.
- Isopentenyl diphosphate + (E,E,E,E,E,E,E,Z,Z) Decaprenyl diphosphate -> Diphosphate + Undecaprenyl diphosphate in the cytosol. UDPDPS2, encoded by WP_014441306.1.
- Farnesyl diphosphate + 7 Isopentenyl diphosphate -> 7 Diphosphate + All trans Decaprenyl diphosphate in the cytosol. Decaprenyl synthase (EC 2.5.1.91), no gene assigned.
- Isopentenyl diphosphate + All trans Decaprenyl diphosphate -> Diphosphate + Undecaprenyl diphosphate in the cytosol. Undecaprenyl-diphosphate synthase, encoded by WP_014441306.1.